Pathway: Carbon fixation in photosynthetic organisms - Methanothrix soehngenii
KEGG pathway mcj00710
Organism: Methanothrix soehngenii (Prokaryotes > Archaea > Methanobacteriota > Methanothrix)
Projected from a reference pathway through KEGG orthologs, so not all of it need apply to this organism.
Class: Metabolism > Energy metabolism

Reductive pentose phosphate cycle (Calvin cycle) (module M00165, partly present):
Step 1: CO2 + D-Ribulose 1,5-bisphosphate => 3-Phospho-D-glycerate. D-Ribulose 1,5-bisphosphate + CO2 + H2O <=> 2 3-Phospho-D-glycerate (R00024, EC 4.1.1.39). Catalysed by ribulose-bisphosphate carboxylase large chain: cbbM (MCON_3086).
Step 2: 3-Phospho-D-glycerate => 3-Phospho-D-glyceroyl phosphate. ATP + 3-Phospho-D-glycerate <=> ADP + 3-Phospho-D-glyceroyl phosphate (R01512, EC 2.7.2.3). Catalysed by phosphoglycerate kinase: pgk (MCON_2355).
Step 3: 3-Phospho-D-glyceroyl phosphate => D-Glyceraldehyde 3-phosphate. D-Glyceraldehyde 3-phosphate + Orthophosphate + NAD+ <=> 3-Phospho-D-glyceroyl phosphate + NADH + H+ (R01061, EC 1.2.1.59). Catalysed by glyceraldehyde-3-phosphate dehydrogenase (NAD(P)+) (phosphorylating): MCON_2908. Alternatively: D-Glyceraldehyde 3-phosphate + Orthophosphate + NADP+ <=> 3-Phospho-D-glyceroyl phosphate + NADPH + H+ (R01063, EC 1.2.1.59). Catalysed by glyceraldehyde-3-phosphate dehydrogenase (NAD(P)+) (phosphorylating): MCON_2908.
Step 4: D-Glyceraldehyde 3-phosphate <=> Glycerone phosphate (R01015, EC 5.3.1.1). Catalysed by triosephosphate isomerase (TIM): tpiA (MCON_3293).
Step 5: D-Glyceraldehyde 3-phosphate + Glycerone phosphate => D-Fructose 1,6-bisphosphate. D-Fructose 1,6-bisphosphate <=> Glycerone phosphate + D-Glyceraldehyde 3-phosphate (R01068, EC 4.1.2.13). Catalysed by fructose-bisphosphate aldolase, class II: MCON_2526; fructose-bisphosphate aldolase, class I: MCON_3232.
Step 6: D-Fructose 1,6-bisphosphate => D-Fructose 6-phosphate. D-Fructose 1,6-bisphosphate + H2O <=> D-Fructose 6-phosphate + Orthophosphate (R00762, EC 3.1.3.11). Catalysed by fructose-1,6-bisphosphatase I: fbp (MCON_2525).
Step 7: D-Fructose 6-phosphate + D-Glyceraldehyde 3-phosphate => D-Erythrose 4-phosphate + D-Xylulose 5-phosphate. Reaction R01067. No gene is listed for this step.
Step 8: D-Erythrose 4-phosphate + Glycerone phosphate => Sedoheptulose 1,7-bisphosphate. Sedoheptulose 1,7-bisphosphate <=> Glycerone phosphate + D-Erythrose 4-phosphate (R01829, EC 4.1.2.13). Catalysed by fructose-bisphosphate aldolase, class II: MCON_2526; fructose-bisphosphate aldolase, class I: MCON_3232.
Step 9: From the product of step 7: D-Erythrose 4-phosphate + D-Fructose 6-phosphate => Sedoheptulose 7-phosphate + D-Glyceraldehyde 3-phosphate. Reaction R08575. No gene is listed for this step.
Step 10: From the product of step 8: Sedoheptulose 1,7-bisphosphate => Sedoheptulose 7-phosphate. Reaction R01845. No gene is listed for this step.
Step 11: Sedoheptulose 7-phosphate + D-Glyceraldehyde 3-phosphate => D-Ribose 5-phosphate + D-Xylulose 5-phosphate. Reaction R01641. No gene is listed for this step.
Step 12: D-Ribose 5-phosphate <=> D-Ribulose 5-phosphate (R01056, EC 5.3.1.6). Catalysed by ribose 5-phosphate isomerase A: rpiA (MCON_3136).
Step 13: From the product of step 11: D-Xylulose 5-phosphate => D-Ribulose 5-phosphate. Reaction R01529. No gene is listed for this step.
Step 14: D-Ribulose 5-phosphate => D-Ribulose 1,5-bisphosphate. ATP + D-Ribulose 5-phosphate <=> ADP + D-Ribulose 1,5-bisphosphate (R01523, EC 2.7.1.19). Catalysed by phosphoribulokinase: prk (MCON_1902).
